9913 (GEMsforTrophicLevels): Terpenoid backbone biosynthesis
Organism: Bos taurus
17 reactions and 14 genes.

- acetoacetyl-CoA + acetyl-CoA + H2O → CoA + H+ + HMG-CoA in the mitochondria. HMR_1573 (EC 2.3.3.10), encoded by HMGCS2. PMID 11479731, 11087424, 11108725, 1358203, 7893153.
- farnesyl-PP + 7 isopentenyl-pPP → all-trans-decaprenyl-diphosphate + 7 PPi in the cytosol. HMR_6901 (EC 2.5.1.91), encoded by PDSS1 or PDSS2.
- 4-hydroxybenzoate + all-trans-decaprenyl-diphosphate → 3-decaprenyl-4-hydroxybenzoate + PPi in the mitochondria. HMR_6903 (EC 2.5.1.39), encoded by COQ2.
- 3-decaprenyl-4-hydroxybenzoate + H+ + NADPH + O2 → 3,4-dihydroxy-5-all-trans-decaprenylbenzoate + H2O + NADP+ in the mitochondria. HMR_6904 (EC 1.14.13.-), encoded by COQ6.
- 3,4-dihydroxy-5-all-trans-decaprenylbenzoate + SAM → 3-methoxy-4-hydroxy-5-all-trans-decaprenylbenzoate + H+ + SAH in the mitochondria. HMR_6905 (EC 2.1.1.114), encoded by COQ3.
- 3-methoxy-4-hydroxy-5-all-trans-decaprenylbenzoate + H+ → 2-methoxy-6-(all-trans-decaprenyl)phenol + CO2 in the mitochondria. HMR_6906 (EC 4.1.1.-), no gene assigned.
- 2-methoxy-6-(all-trans-decaprenyl)phenol + H+ + NADPH + O2 → 2-methoxy-6-all trans-decaprenyl-2-methoxy-1,4-benzoquinol + H2O + NADP+ in the mitochondria. HMR 6907 (EC 1.14.13.-), encoded by COQ6.
- 2-methoxy-6-all trans-decaprenyl-2-methoxy-1,4-benzoquinol + SAM → 6-methoxy-3-methyl-2-all-trans-decaprenyl-1,4-benzoquinol + H+ + SAH in the mitochondria. 2-Methoxy-6-Polyprenyl-1, 4-Benzoquinol Methylase (EC 2.1.1.201), encoded by COQ5.
- 6-methoxy-3-methyl-2-all-trans-decaprenyl-1,4-benzoquinol + H+ + NADPH + O2 → 3-demethylubiquinol-10 + H2O + NADP+ in the mitochondria. HMR 6909 (EC 1.14.-.-), encoded by COQ7.
- 3-demethylubiquinol-10 + SAM → H+ + SAH + ubiquinol in the mitochondria. 3-Demethylubiquinol 3-O-Methyltransferase (EC 2.1.1.64), encoded by COQ3.
- farnesylcysteine + H2O + O2 → 2-trans,6-trans-farnesal + cysteine + H2O2 in the cytosol. HMR_7170 (EC 1.8.3.5, 1.8.3.6), encoded by PCYOX1.
- [protein] + cysteine → [protein]-L-cysteine + H2O in the cytosol. HMR_7165, no gene assigned.
- [protein]-L-cysteine + farnesyl-PP → PPi + S-farnesyl-protein in the cytosol. HMR_7166 (EC 2.5.1.58), encoded by (FNTA and FNTB) or FNTB.
- H2O + S-farnesyl-protein → [protein C terminal]-S-farnesyl-L-cysteine + protein N terminal in the cytosol. HMR_7167 (EC 3.4.22.-), encoded by ZMPSTE24.
- [protein C terminal]-S-farnesyl-L-cysteine + SAM → [protein C terminal]-S-farnesyl-L-cysteine-methyl ester + SAH in the cytosol. HMR_7168 (EC 2.1.1.100), encoded by ICMT.
- [protein C terminal]-S-farnesyl-L-cysteine-methyl ester + H2O → protein C terminal + S-[(2E,6E)-farnesyl]-L-cysteine methyl ester in the cytosol. HMR_7169, no gene assigned.
- H+ + NADH + phylloquinone → NAD+ + phylloquinol in the cytosol. HMR_9722 (EC 1.6.5.2), encoded by NQO1.

Genes: HMGCS2, PDSS1, PDSS2, COQ2, COQ6, COQ3, COQ5, COQ7, FNTA, FNTB, ZMPSTE24, ICMT, PCYOX1, NQO1